Pathway: Selenocompound metabolism - Crocosphaera subtropica
KEGG pathway cyt00450
Organism: Crocosphaera subtropica (Prokaryotes > Bacteria > Cyanobacteriota > Crocosphaera)
Projected from a reference pathway through KEGG orthologs, so not all of it need apply to this organism.
Class: Metabolism > Metabolism of other amino acids

Reactions
- L-Selenocysteine => L-Alanine + Hydrogen selenide. L-Selenocysteine + Reduced acceptor <=> Hydrogen selenide + L-Alanine + Acceptor (R03599, EC 4.4.1.16). Catalysed by cysteine desulfurase / selenocysteine lyase: sufS (cce_1004).
- Hydrogen selenide => Selenophosphoric acid. ATP + Hydrogen selenide + H2O <=> AMP + Selenophosphoric acid + Orthophosphate (R03595, EC 2.7.9.3). Catalysed by selenide, water dikinase: cce_4341.
- Selenate => Adenylyl selenate. ATP + Selenate <=> Diphosphate + Adenylyl selenate (R04929, EC 2.7.7.4). Catalysed by sulfate adenylyltransferase: met3 (cce_4658).
- Selenohomocysteine => L-Selenomethionine. Selenohomocysteine + 5-Methyltetrahydropteroyltri-L-glutamate <=> L-Selenomethionine + Tetrahydropteroyltri-L-glutamate (R09365, EC 2.1.1.13, 2.1.1.14). Catalysed by 5-methyltetrahydrofolate--homocysteine methyltransferase: metH (cce_0077); 5-methyltetrahydropteroyltriglutamate--homocysteine methyltransferase: metE (cce_4821).
- L-Selenomethionine => Selenomethionyl-tRNA(Met). ATP + L-Selenomethionine + tRNA(Met) <=> AMP + Diphosphate + Selenomethionyl-tRNA(Met) (R04773, EC 6.1.1.10). Catalysed by methionyl-tRNA synthetase: metS (cce_1946).
